Iron-sulfur cluster biosynthesis in Polynucleobacter aenigmaticus

Class: Cofactor biosynthesis. Proteins placed by automatic annotation (unreviewed entries).

Member: cysteine desulfurase (EC 2.8.1.7). Genes: iscS (CBI30_04415, A0A254Q8T5)
  (sulfur carrier)-H + L-cysteine = (sulfur carrier)-SH + L-alanine [RHEA:43892]
